Protein export - Corynebacterium ureicelerivorans
KEGG pathway cuv03060
Organism: Corynebacterium ureicelerivorans (Prokaryotes > Bacteria > Actinomycetota > Corynebacterium)
Derived from the reference map by orthology, which does not show that the pathway is active here.
Class: Genetic Information Processing > Folding, sorting and degradation

The protein export is the active transport of proteins from the cytoplasm to the exterior of the cell, or to the periplasmic compartment in Gram-negative bacteria. The sec dependent pathway is the general protein export system that transports newly synthesized proteins into or across the cell membrane. The translocation channel is formed from a conserved trimeric membrane protein complex, called the Sec61/SecY complex. The twin-arginine translocation (Tat) pathway is another protein transport system that transports folded proteins in bacteria, archaea, and chloroplasts. Many Tat systems comprise three functionally different membrane proteins, TatA, TatB, and TatC, but TatA and TatE seem to have overlapping functions, with TatA having by far the more important role.

## Genes
- CUREI_01725: preprotein translocase subunit SecY [K03076]
- CUREI_01455: preprotein translocase subunit SecE [K03073]
- CUREI_06430: preprotein translocase subunit SecG [K03075]
- CUREI_11400: preprotein translocase subunit YidC [K03217]
- CUREI_02460: preprotein translocase subunit SecA [K03070; EC 7.4.2.8]
- secA (CUREI_05930): preprotein translocase subunit SecA [K03070; EC 7.4.2.8]
- CUREI_07580: signal recognition particle [K03106; EC 3.6.5.4]
- CUREI_07585: cell division protein FtsY [K03110]
- CUREI_08535: arsenic ABC transporter ATPase [K01551; EC 7.3.2.7, 7.3.-.-]
- CUREI_06075: prohead protease [K03116]
- CUREI_04760: translocase [K03117]
- CUREI_07830: peptidase A8 [K03101; EC 3.4.23.36]
